RNA biosynthesis > transcriptional regulation > Homeobox  transcription factor superfamily > transcription factor (HD-ZIP I/II)
Petunia axillaris, MapMan bin assignment (PLAZA 5.0)

Identifier: 15.5.3.1
Parent bin: RNA biosynthesis > transcriptional regulation > Homeobox  transcription factor superfamily

Genes assigned to this bin (31):
Peaxi162Scf00008g00428, Peaxi162Scf00009g00422, Peaxi162Scf00026g00296, Peaxi162Scf00030g00519, Peaxi162Scf00030g02412, Peaxi162Scf00044g01613, Peaxi162Scf00059g00716, Peaxi162Scf00069g01818, Peaxi162Scf00074g00025, Peaxi162Scf00087g00149, Peaxi162Scf00096g01614, Peaxi162Scf00099g00081, Peaxi162Scf00102g00931, Peaxi162Scf00129g00319, Peaxi162Scf00129g01043, Peaxi162Scf00190g01523, Peaxi162Scf00209g00515, Peaxi162Scf00237g01510, Peaxi162Scf00346g00073, Peaxi162Scf00427g00048, Peaxi162Scf00449g00610, Peaxi162Scf00480g00058, Peaxi162Scf00503g00427, Peaxi162Scf00574g00056, Peaxi162Scf00618g00123,
Peaxi162Scf00628g00028, Peaxi162Scf00740g00548, Peaxi162Scf00751g00058, Peaxi162Scf00767g00212, Peaxi162Scf00878g00026, Peaxi162Scf02095g00009
